# Butanoate metabolism - Acidiferrobacter sp. SPIII_3
KEGG pathway acii00650
Organism: Acidiferrobacter sp. SPIII_3 (Prokaryotes > Bacteria > other Gammaproteobacteria > Acidiferrobacter)
Derived from the reference map by orthology, which does not show that the pathway is active here.
Class: Metabolism > Carbohydrate metabolism

Reactions:
* Acetyl-CoA <=> Acetoacetyl-CoA. 2 Acetyl-CoA <=> CoA + Acetoacetyl-CoA (R00238, EC 2.3.1.9). Catalysed by acetyl-CoA C-acetyltransferase: C4901_16800.
* Succinate semialdehyde => Succinate. Succinate semialdehyde + NAD+ + H2O <=> Succinate + NADH + H+ (R00713, EC 1.2.1.16). Catalysed by succinate-semialdehyde dehydrogenase / glutarate-semialdehyde dehydrogenase: C4901_15870.
* Succinate semialdehyde => Succinate. Succinate semialdehyde + NADP+ + H2O <=> Succinate + NADPH + H+ (R00714, EC 1.2.1.16, 1.2.1.79). Catalysed by succinate-semialdehyde dehydrogenase / glutarate-semialdehyde dehydrogenase: C4901_15870.
* Succinate <=> Fumarate. Quinone + Succinate <=> Hydroquinone + Fumarate (R02164, EC 1.3.5.1). Catalysed by succinate dehydrogenase flavoprotein subunit: sdhA (C4901_10315); succinate dehydrogenase iron-sulfur subunit: sdhB (C4901_10310); succinate dehydrogenase cytochrome b subunit: sdhC (C4901_10325); succinate dehydrogenase membrane anchor subunit: sdhD (C4901_10320).
* Pyruvate => (S)-2-Acetolactate. (S)-2-Acetolactate + CO2 <=> 2 Pyruvate (R00226, EC 2.2.1.6). Catalysed by acetolactate synthase I/II/III large subunit: ilvB (C4901_12415), ilvB (C4901_12725), C4901_16855; acetolactate synthase I/III small subunit: C4901_03580, C4901_12720.
* Crotonoyl-CoA <=> (S)-3-Hydroxybutanoyl-CoA. (S)-3-Hydroxybutanoyl-CoA <=> Crotonoyl-CoA + H2O (R03026, EC 4.2.1.17). Catalysed by 3-hydroxyacyl-CoA dehydrogenase / enoyl-CoA hydratase / 3-hydroxybutyryl-CoA epimerase: C4901_16795.
* (S)-3-Hydroxybutanoyl-CoA <=> Acetoacetyl-CoA. (S)-3-Hydroxybutanoyl-CoA + NAD+ <=> Acetoacetyl-CoA + NADH + H+ (R01975, EC 1.1.1.35). Catalysed by 3-hydroxyacyl-CoA dehydrogenase / enoyl-CoA hydratase / 3-hydroxybutyryl-CoA epimerase: C4901_16795.
* (S)-3-Hydroxybutanoyl-CoA <=> (R)-3-Hydroxybutanoyl-CoA (R03276, EC 5.1.2.3). Catalysed by 3-hydroxyacyl-CoA dehydrogenase / enoyl-CoA hydratase / 3-hydroxybutyryl-CoA epimerase: C4901_16795.
